L-tryptophan biosynthesis in Methylobacterium gossipiicola

Class: Amino-acid biosynthesis. Proteins placed by automatic annotation (unreviewed entries).

Sub-pathway: L-tryptophan from chorismate
Step 1 of 5: anthranilate synthase (EC 4.1.3.27). Genes: trpE (SAMN05192565_10165, A0A1I2QDC0)
  chorismate + L-glutamine = anthranilate + pyruvate + L-glutamate + H(+) [RHEA:21732]
Step 2 of 5: anthranilate phosphoribosyltransferase (EC 2.4.2.18). Genes: trpD (SAMN05192565_10163, A0A1I2QD66)
  N-(5-phospho-beta-D-ribosyl)anthranilate + diphosphate = 5-phospho-alpha-D-ribose 1-diphosphate + anthranilate [RHEA:11768]
Step 3 of 5: phosphoribosylanthranilate isomerase (EC 5.3.1.24). Genes: trpF (SAMN05192565_112121, A0A1I2UZG7)
  N-(5-phospho-beta-D-ribosyl)anthranilate = 1-(2-carboxyphenylamino)-1-deoxy-D-ribulose 5-phosphate [RHEA:21540]
Step 4 of 5: indole-3-glycerol-phosphate synthase (EC 4.1.1.48). Genes: trpC (SAMN05192565_10162, A0A1I2QCV8)
  1-(2-carboxyphenylamino)-1-deoxy-D-ribulose 5-phosphate + H(+) = (1S,2R)-1-C-(indol-3-yl)glycerol 3-phosphate + CO2 + H2O [RHEA:23476]
Step 5 of 5: tryptophan synthase (EC 4.2.1.20). Genes: trpA (SAMN05192565_10638, A0A1I2T060), trpB (SAMN05192565_112120, A0A1I2V0C7)
  (1S,2R)-1-C-(indol-3-yl)glycerol 3-phosphate + L-serine = D-glyceraldehyde 3-phosphate + L-tryptophan + H2O [RHEA:10532]
